External stimuli response > pathogen > defense mechanisms > WRKY33-dependent plant immunity > transcription factor (WRKY33)
Hordeum vulgare, MapMan bin assignment (PLAZA 5.0)

Identifier: 26.9.3.3.1
Parent bin: External stimuli response > pathogen > defense mechanisms > WRKY33-dependent plant immunity

Genes assigned to this bin (2):
- Horvu_MOREX_1H01G449500
- Horvu_MOREX_3H01G545300
